# Ptpa
Organism: Rattus norvegicus (translated from human by orthology)
Modification: phosphorylation

Substrates and sites (the sources may list a subunit or partner of the modifying enzyme):
Akt1: Ser473 [SIGNOR; PMID 21159657]